One subsystem of EMBL GEMs Corynebacterium diphtheriae NCTC11397, a genome-scale metabolic model of Corynebacterium diphtheriae NCTC11397: 5 reactions and 3 genes.
The model file names no subsystems; reactions are grouped by the subsystem or pathway that their identifiers have in BiGG, VMH, KEGG or MetaCyc, so a group may be only a fragment of its pathway.

1. FMNH2 dependent monooxygenase
   Reduced FMN + O2 + Taurine -> Aminoacetaldehyde + FMN + H+ + H2O + Sulfite  (cytosol)

2. Aminoacetaldehyde oxidation
   Aminoacetaldehyde + H2O + Nicotinamide adenine dinucleotide -> Glycine + 2 H+ + Nicotinamide adenine dinucleotide - reduced  (cytosol)
   Genes: exaC

3. MSHAMID
   H2O + Bimane conjugated mycothiol (mtb) -> 1D-myo-inositol 2-deoxy-D-glucopyranoside + Acetyl-cystine-bimane  (cytosol)
   Genes: mca

4. Mycothiol synthase
   Acetyl-CoA + Cys-1D-myo-inositol 2-deoxy-D-glucopyranoside -> Coenzyme A + Mycothiol (reduced)  (cytosol)
   Genes: mshD

5. PAPSSH, EC 3.6.2.2
   H2O + 3'-Phosphoadenylyl sulfate -> 2 H+ + Adenosine 3',5'-bisphosphate + Sulfate  (cytosol)

Genes: exaC, mca, mshD

Subsystem: Sulfur metabolism